Inorganic Ion Transport and Metabolism in Bergeyella zoohelcum ATCC 43767
Subsystem of EMBL GEMs Bergeyella zoohelcum ATCC 43767, a genome-scale metabolic model of Bergeyella zoohelcum ATCC 43767. It holds 25 reactions and 9 genes.
The model file names no subsystems; reactions are grouped by the subsystem or pathway that their identifiers have in BiGG, VMH, KEGG or MetaCyc, so a group may be only a fragment of its pathway.

1. Arsenate reductase, EC 1.20.4.1
   Arsenate + 2 Reduced glutathione => Arsenite + Oxidized glutathione + H2O  (cytosol)
   Genes: WP_002663788.1

2. Calcium / sodium antiporter (1:1)
   Calcium [cytosol] + Sodium [periplasm] <=> Sodium [cytosol] + Calcium [periplasm]

3. Chloride transport out via proton antiport (2:1) (periplasm)
   H+ [cytosol] + 2 Chloride [periplasm] => 2 Chloride [cytosol] + H+ [periplasm]

4. Cobalt (Co+2) transport out via proton antiport (periplasm)
   Co2+ [cytosol] + H+ [periplasm] => H+ [cytosol] + Co2+ [periplasm]
   Genes: WP_002664407.1 or WP_002664567.1

5. Copper transport in via permease (no H+)
   Cu2+ [periplasm] => Cu2+ [cytosol]

6. Iron (II) transport via ABC system (periplasm)
   ATP [cytosol] + H2O [cytosol] + Fe2+ [periplasm] => ADP [cytosol] + Fe2+ [cytosol] + H+ [cytosol] + Phosphate [cytosol]
   Genes: WP_002664455.1

7. Ferrioxamine Fe III reduction and offloading
   Reduced riboflavin + 2 Ferrioxamine-B-fe => 2 Fe2+ + 2 H+ + Riboflavin + 2 Ferrioxamine-B  (cytosol)

8. Potassium transport out via proton antiport (periplasm)
   Potassium [cytosol] + H+ [periplasm] => H+ [cytosol] + Potassium [periplasm]
   Genes: WP_002663879.1

9. Magnesium (Mg+2) ABC transporter (ubtake, periplasm), EC 3.6.3.2
   ATP [cytosol] + H2O [cytosol] + Magnesium [periplasm] => ADP [cytosol] + H+ [cytosol] + Magnesium [cytosol] + Phosphate [cytosol]
   Genes: WP_002663828.1

10. Manganese (Mn+2) transport out via proton antiport (periplasm)
   Mn2+ [cytosol] + H+ [periplasm] => H+ [cytosol] + Mn2+ [periplasm]
   Genes: WP_002664407.1 or WP_002664567.1

11. Sodium proton antiporter (H:NA is 2) (periplasm)
   Sodium [cytosol] + 2 H+ [periplasm] => 2 H+ [cytosol] + Sodium [periplasm]
   Genes: WP_002661449.1

12. Sodium transport out via proton antiport (cytoplasm to periplasm)
   Sodium [cytosol] + H+ [periplasm] => H+ [cytosol] + Sodium [periplasm]
   Genes: WP_002664459.1

13. Ammonia reversible transport (periplasm)
   Ammonium [periplasm] <=> Ammonium [cytosol]
   Genes: none (spontaneous)

14. Nickle (Ni+2) transport out via proton antiport (periplasm)
   Nickel [cytosol] + H+ [periplasm] => H+ [cytosol] + Nickel [periplasm]
   Genes: WP_002664407.1 or WP_002664567.1

15. Nitrate transport in via nitrite antiport (periplasm)
   Nitrite [cytosol] + Nitrate [periplasm] => Nitrate [cytosol] + Nitrite [periplasm]

16. Phosphate reversible transport via symport (periplasm)
   H+ [periplasm] + Phosphate [periplasm] <=> H+ [cytosol] + Phosphate [cytosol]
   Genes: WP_002664467.1

17. Salmochelin S4 Fe III transport via ABC system periplasm
   ATP [cytosol] + H2O [cytosol] + Salmochelin-S4-Fe-III [periplasm] => ADP [cytosol] + H+ [cytosol] + Phosphate [cytosol] + Salmochelin-S4-Fe-III [cytosol]

18. Salmochelin S4 Fe III reduction Fe III unloading
   Reduced riboflavin + 2 Salmochelin-S4-Fe-III => 2 Fe2+ + 2 H+ + Riboflavin + 2 Salmochelin-S4  (cytosol)

19. Salmochelin S4 transport secretion periplasm
   H+ [periplasm] + Salmochelin-S4 [periplasm] => H+ [cytosol] + Salmochelin-S4 [extracellular space]

20. Sulfate transport via ABC system (periplasm), EC 3.6.3.25
   ATP [cytosol] + H2O [cytosol] + Sulfate [periplasm] => ADP [cytosol] + H+ [cytosol] + Phosphate [cytosol] + Sulfate [cytosol]

21. Thiosulfate transport via ABC system (periplasm), EC 3.6.3.25
   ATP [cytosol] + H2O [cytosol] + Thiosulfate [periplasm] => ADP [cytosol] + H+ [cytosol] + Phosphate [cytosol] + Thiosulfate [cytosol]

22. Cadmium (Cd+2) transport out via proton antiport (periplasm)
   Cadmium [cytosol] + H+ [periplasm] => H+ [cytosol] + Cadmium [periplasm]
   Genes: WP_002664407.1 or WP_002664567.1

23. Cadmium (+2) transport in via permease (no H+)
   Cadmium [periplasm] => Cadmium [cytosol]

24. Zinc (Zn+2) transport out via proton antiport (periplasm)
   Zinc [cytosol] + H+ [periplasm] => H+ [cytosol] + Zinc [periplasm]
   Genes: WP_002664407.1 or WP_002664567.1

25. Zinc transport in via permease (no H+)
   Zinc [periplasm] => Zinc [cytosol]

Genes: WP_002663788.1, WP_002664407.1, WP_002664567.1, WP_002664455.1, WP_002663879.1, WP_002663828.1, WP_002661449.1, WP_002664459.1, WP_002664467.1